# Two-component system - Kocuria varians
KEGG pathway kvr02020
Organism: Kocuria varians (Prokaryotes > Bacteria > Actinomycetota > Kocuria)
Genes are placed on KEGG's reference pathway by orthology. The organism may not use every step.
Class: Environmental Information Processing > Signal transduction

Interactions and regulation (reference wiring, genes placed by orthology):
  Key: -> activation, -| inhibition, => induced expression, =| repressed expression, --- binding, -+- dissociation, ..> indirect effect, -/- lost interaction, ... state change.
  Orthophosphate is linked to tcrY_1 (relation type not given)
  desR_1 => narG; narH; narX_1; narX_2
  Orthophosphate is linked to senX3 (relation type not given)
  senX3 -> regX3_4 (phosphorylation)
  regX3_4 => pstS3; senX3
  Potassium cation -> kdpD
  kdpD -> kdpE (phosphorylation)
  kdpE => kdpA; kdpB; kdpC
  desK_3 -> desR_2 (phosphorylation)
  mtrB -> mtrA (phosphorylation)
  mtrA => dnaA

Genes:
  tcrY_1 (CIB50_0001260): putative sensor histidine kinase TcrY [K07636; EC 2.7.13.3]
  senX3 (CIB50_0001215): Signal-transduction histidine kinase senX3 [K07768; EC 2.7.13.3]
  regX3_4 (CIB50_0001216): Sensory transduction protein regX3 [K07776]
  pstS3 (CIB50_0001178): Phosphate-binding protein PstS3 [K02040]
  kdpD (CIB50_0000740): Sensor protein KdpD [K07646; EC 2.7.13.3]
  kdpE (CIB50_0000739): Transcriptional regulatory protein KdpE [K07667]
  kdpA (CIB50_0000743): Potassium-transporting ATPase potassium-binding subunit [K01546]
  kdpB (CIB50_0000742): Potassium-transporting ATPase ATP-binding subunit [K01547; EC 7.2.2.6]
  kdpC (CIB50_0000741): Potassium-transporting ATPase KdpC subunit [K01548]
  ctaA (CIB50_0001906): Heme A synthase [K02259; EC 1.17.99.9]
  degP (CIB50_0002282): Periplasmic serine endoprotease DegP [K08372; EC 3.4.21.-]
  mtrB (CIB50_0002275): Sensor histidine kinase MtrB [K07654; EC 2.7.13.3]
  mtrA (CIB50_0002276): DNA-binding response regulator MtrA [K07670]
  dnaA (CIB50_0000690): Chromosomal replication initiator protein DnaA [K02313]
  hpf_1 (CIB50_0000585): Putative metal ABC transporter substrate-binding protein Hpf [K11601]
  znuC_1 (CIB50_0000586): Zinc import ATP-binding protein ZnuC [K11603; EC 7.2.2.5]
  mntB (CIB50_0000587): Manganese transport system membrane protein MntB [K11602]
  yodJ (CIB50_0001568): Putative carboxypeptidase YodJ [K07260; EC 3.4.17.14]
  mcl1 (CIB50_0000188): L-malyl-CoA/beta-methylmalyl-CoA lyase [K01644; EC 4.1.3.34]
  citE (CIB50_0000342): Citrate lyase subunit beta [K01644; EC 4.1.3.34]
  desR_1 (CIB50_0000349): Transcriptional regulatory protein DesR [K07684]
  narG (CIB50_0001051): Nitrate reductase alpha subunit [K00370; EC 1.7.5.1, 1.7.99.-]
  narH (CIB50_0001052): Respiratory nitrate reductase 1 beta chain [K00371; EC 1.7.5.1, 1.7.99.-]
  narX_2 (CIB50_0001054): Nitrate reductase-like protein NarX [K00374; EC 1.7.5.1, 1.7.99.-]
  narX_1 (CIB50_0001053): Nitrate reductase-like protein NarX [K00373]
  desK_3 (CIB50_0002442): Sensor histidine kinase DesK [K07778; EC 2.7.13.3]
  desR_2 (CIB50_0002443): Transcriptional regulatory protein DesR [K07693]
  CIB50_0000001: hypothetical protein [K02279]
  CIB50_0002252: Putative conjugal transfer protein [K02283; EC 7.4.2.8]
  CIB50_0000226: Putative conjugal transfer protein [K02283; EC 7.4.2.8]
  CIB50_0002251: hypothetical protein [K12510]
  CIB50_0000225: hypothetical protein [K12510]
  CIB50_0002250: hypothetical protein [K12511]
  glnB (CIB50_0002116): Nitrogen regulatory protein P-II [K04751]
  glnA_1 (CIB50_0001677): Glutamine synthetase [K01915; EC 6.3.1.2]
  glnA_2 (CIB50_0002085): Glutamine synthetase 2 [K01915; EC 6.3.1.2]
  atoE (CIB50_0000458): Putative short-chain fatty acid transporter [K02106]
  fadI (CIB50_0001417): 3-ketoacyl-CoA thiolase [K00626; EC 2.3.1.9]
  CIB50_0000459: putative acetyl-CoA acetyltransferase [K00626; EC 2.3.1.9]
  dctA (CIB50_0001576): Aerobic C4-dicarboxylate transport protein [K11103]
  crp (CIB50_0000241): CRP-like cAMP-activated global transcriptional regulator [K10914]
  glsA1 (CIB50_0001184): Glutaminase 1 [K01425; EC 3.5.1.2]
  ptpA (CIB50_0000305): putative low molecular weight protein-tyrosine-phosphatase [K25307; EC 3.1.3.48]
  wecB (CIB50_0001861): UDP-N-acetylglucosamine 2-epimerase [K01791; EC 5.1.3.14]
  wecC (CIB50_0001867): UDP-N-acetyl-D-mannosamine dehydrogenase [K02472; EC 1.1.1.336]
